Ubiquinone biosynthesis in Actinidia chinensis var. chinensis

Class: Cofactor biosynthesis. Proteins placed by automatic annotation (unreviewed entries).

Member: 2-methoxy-6-polyprenyl-1,4-benzoquinol methylase (EC 2.1.1.201). Genes: COQ5 (CEY00_Acc28211, A0A2R6PNG8)
  a 2-methoxy-6-(all-trans-polyprenyl)benzene-1,4-diol + S-adenosyl-L-methionine = a 5-methoxy-2-methyl-3-(all-trans-polyprenyl)benzene-1,4-diol + S-adenosyl-L-homocysteine + H(+) [RHEA:28286]
Member: 3-demethylubiquinol 3-O-methyltransferase (EC 2.1.1.64); polyprenyldihydroxybenzoate methyltransferase (EC 2.1.1.114). Genes: COQ3 (CEY00_Acc18877, A0A2R6QBV1), COQ3 (CEY00_Acc13942, A0A2R6QXA9)
  a 3-demethylubiquinol + S-adenosyl-L-methionine = a ubiquinol + S-adenosyl-L-homocysteine + H(+) [RHEA:44380]
  a 3-demethylubiquinone + S-adenosyl-L-methionine = a ubiquinone + S-adenosyl-L-homocysteine [RHEA:81215]
  a 3,4-dihydroxy-5-(all-trans-polyprenyl)benzoate + S-adenosyl-L-methionine = a 4-hydroxy-3-methoxy-5-(all-trans-polyprenyl)benzoate + S-adenosyl-L-homocysteine + H(+) [RHEA:44452]
Other members. Genes: CEY00_Acc23398 (A0A2R6Q5N4), CEY00_Acc12943 (A0A2R6QUN6)
